A KEGG organism pathway
Organism: Pseudomonas phytophila (Prokaryotes > Bacteria > other Gammaproteobacteria > Pseudomonas)
Derived from the reference map by orthology, which does not show that the pathway is active here.

## Reaction sequence 1 (genes listed for only part of it)
1) Acetyl-CoA => Pyruvate. Reaction R01196 or R10866. No gene is listed for this step.
2) Pyruvate => Phosphoenolpyruvate. ATP + Pyruvate + H2O <=> AMP + Phosphoenolpyruvate + Orthophosphate (R00199, EC 2.7.9.2). Catalysed by pyruvate, water dikinase: ppsA (K3169_12345).
3) Phosphoenolpyruvate => Oxaloacetate. Orthophosphate + Oxaloacetate <=> H2O + Phosphoenolpyruvate + CO2 (R00345, EC 4.1.1.31). Catalysed by phosphoenolpyruvate carboxylase: ppc (K3169_07835).
- Alternative to steps 2-3: Pyruvate => Oxaloacetate. ATP + Pyruvate + HCO3- <=> ADP + Orthophosphate + Oxaloacetate (R00344, EC 6.4.1.1). Catalysed by pyruvate carboxylase subunit A: K3169_28830; pyruvate carboxylase subunit B: oadA (K3169_28825).
4) Oxaloacetate => (S)-Malate. Reaction R00342. No gene is listed for this step.
5) (S)-Malate <=> Fumarate. (S)-Malate <=> Fumarate + H2O (R01082, EC 4.2.1.2). Catalysed by fumarate hydratase, class I: K3169_06000; fumarate hydratase, class II: K3169_05340, K3169_22245.
6) Fumarate <=> Succinate. Quinone + Succinate <=> Hydroquinone + Fumarate (R02164, EC 1.3.5.1). Catalysed by succinate dehydrogenase flavoprotein subunit: sdhA (K3169_18745); succinate dehydrogenase iron-sulfur subunit: K3169_18740; succinate dehydrogenase cytochrome b subunit: sdhC (K3169_18755); succinate dehydrogenase membrane anchor subunit: sdhD (K3169_18750).
7) Succinate => Succinyl-CoA. ATP + Succinate + CoA <=> ADP + Orthophosphate + Succinyl-CoA (R00405, EC 6.2.1.5). Catalysed by succinyl-CoA synthetase alpha subunit: sucD (K3169_18715); succinyl-CoA synthetase beta subunit: sucC (K3169_18720).
8) Succinyl-CoA => 2-Oxoglutarate. Reaction R01197. No gene is listed for this step.
9) 2-Oxoglutarate => Isocitrate. Isocitrate + NADP+ <=> 2-Oxoglutarate + CO2 + NADPH + H+ (R00267, EC 1.1.1.42). Catalysed by isocitrate dehydrogenase: K3169_19860.
10) Isocitrate => cis-Aconitate. Isocitrate <=> cis-Aconitate + H2O (R01900, EC 4.2.1.3). Catalysed by aconitate hydratase 2 / 2-methylisocitrate dehydratase: acnB (K3169_09930); aconitate hydratase A / 2-methylisocitrate dehydratase: acnA (K3169_10915).
11) cis-Aconitate => Citrate. Citrate <=> cis-Aconitate + H2O (R01325, EC 4.2.1.3). Catalysed by aconitate hydratase 2 / 2-methylisocitrate dehydratase: acnB; aconitate hydratase A / 2-methylisocitrate dehydratase: acnA.
12) Citrate => (3S)-Citryl-CoA. Reaction R01322. No gene is listed for this step.
13) (3S)-Citryl-CoA => Oxaloacetate + Acetyl-CoA. Reaction R00354. No gene is listed for this step.

## Further reactions
- Acetyl-CoA => Malonyl-CoA. ATP + Acetyl-CoA + HCO3- <=> ADP + Orthophosphate + Malonyl-CoA (R00742, EC 6.4.1.2). Catalysed by acetyl-CoA carboxylase, biotin carboxylase subunit: accC (K3169_04115), accC (K3169_17865); acetyl-CoA carboxylase carboxyl transferase subunit alpha: K3169_08070; acetyl-CoA carboxylase carboxyl transferase subunit beta: accD (K3169_09315); acetyl-CoA carboxylase biotin carboxyl carrier protein: accB (K3169_04120), K3169_17860, K3169_17880.
- Acetoacetyl-CoA => Acetyl-CoA. 2 Acetyl-CoA <=> CoA + Acetoacetyl-CoA (R00238, EC 2.3.1.9). Catalysed by acetyl-CoA C-acetyltransferase: K3169_16635, K3169_25180, K3169_26420.
- 10-Formyltetrahydrofolate => 5,10-Methenyltetrahydrofolate. 5,10-Methenyltetrahydrofolate + H2O <=> 10-Formyltetrahydrofolate + H+ (R01655, EC 3.5.4.9). Catalysed by methylenetetrahydrofolate dehydrogenase (NADP+) / methenyltetrahydrofolate cyclohydrolase: folD (K3169_11005), folD (K3169_19210).
- 5,10-Methenyltetrahydrofolate => 5,10-Methylenetetrahydrofolate. 5,10-Methylenetetrahydrofolate + NADP+ <=> 5,10-Methenyltetrahydrofolate + NADPH (R01220, EC 1.5.1.5). Catalysed by methylenetetrahydrofolate dehydrogenase (NADP+) / methenyltetrahydrofolate cyclohydrolase: folD.
- 5,10-Methylenetetrahydrofolate => 5-Methyltetrahydrofolate. 5-Methyltetrahydrofolate + NAD+ <=> 5,10-Methylenetetrahydrofolate + NADH + H+ (R07168, EC 1.5.1.54). Catalysed by methylenetetrahydrofolate reductase (NADH): metF (K3169_01820).
- Acetyl-CoA <=> Acetyl phosphate. Acetyl-CoA + Orthophosphate <=> CoA + Acetyl phosphate (R00230, EC 2.3.1.8). Catalysed by phosphate acetyltransferase: pta (K3169_23970).
- Acetate => Acetyl-CoA. ATP + Acetate + CoA <=> AMP + Diphosphate + Acetyl-CoA (R00235, EC 6.2.1.1). Catalysed by acetyl-CoA synthetase: acs (K3169_21485).

This pathway is Carbon fixation pathways in prokaryotes - Pseudomonas phytophila.
KEGG pathway ppao00720
Class: Metabolism > Energy metabolism
